Phagosome - Cryptococcus deneoformans JEC21
KEGG pathway cne04145
Organism: Cryptococcus deneoformans JEC21 (Eukaryotes > Fungi > Basidiomycetes > Tremellomycetes)
Projected from a reference pathway through KEGG orthologs, so not all of it need apply to this organism.
Class: Cellular Processes > Transport and catabolism

Phagocytosis is the process of taking in relatively large particles by a cell, and is a central mechanism in the tissue remodeling, inflammation, and defense against infectious agents. A phagosome is formed when the specific receptors on the phagocyte surface recognize ligands on the particle surface. After formation, nascent phagosomes progressively acquire digestive characteristics. This maturation of phagosomes involves regulated interaction with the other membrane organelles, including recycling endosomes, late endosomes and lysosomes. The fusion of phagosomes and lysosomes releases toxic products that kill most bacteria and degrade them into fragments. However, some bacteria have strategies to escape the bactericidal mechanisms associated with phagocytosis and survive within host phagocytes.

## Interactions and regulation (reference wiring, genes placed by orthology)
Key: -> activation, -| inhibition, => induced expression, =| repressed expression, --- binding, -+- dissociation, ..> indirect effect, -/- lost interaction, ... state change.
CNJ02000 [RAB5C]/CNM01190 [RAB5C] --- CNB03120 [PIK3C3]
the complex of CNF00790 [DYNC1H]/CNI01410 [DYNC1I]/CNA05070 [DYNC1LI] + CNK00660 [RAB7A] --- the complex of CNB02810 [TUBA] + CNL06670 [TUBB]/CNC03260 [TUBB]
CNB02810 [TUBA] --- CNL06670 [TUBB]/CNC03260 [TUBB]

## Genes
CNF01710: conserved hypothetical protein [K08492]
CND03150: hypothetical protein [K08517]
CNJ02000: GTPase, putative [K07889]
CNM01190: GTPase, putative [K07889]
CNB03120: phosphatidylinositol 3-kinase, putative [K00914; EC 2.7.1.137]
CNE03710: vacuolar protein sorting-associated protein vps27, putative [K12182]
CNE02210: endodeoxyribonuclease, putative [K02145; EC 7.1.2.2]
CNI01180: vacuolar ATP synthase, putative [K02147]
CNC06660: conserved hypothetical protein [K02148]
CNC00590: vacuolar ATP synthase subunit d, putative [K02149]
CNA05420: vacuolar ATP synthase subunit e, putative [K02150]
CNF02860: conserved hypothetical protein [K02151]
CNF01900: hypothetical protein [K02152]
CNL04630: hypothetical protein [K02153]
CND02320: vacuolar (H+)-ATPase subunit, putative [K02154]
CNA04290: vacuolar ATP synthase subunit d, putative [K02146]
CNA06920: conserved hypothetical protein [K02144]
CNK03340: hydrogen ion transporter, putative [K02155]
CNA02690: conserved hypothetical protein [K02155]
CNJ02380: hydrogen-transporting ATPase, putative [K03661]
CNK00660: RAB small monomeric GTPase, putative [K07897; EC 3.6.5.2]
CNF00790: motor, putative [K10413]
CNI01410: dynein intermediate chain, putative [K10415]
CNA05070: conserved hypothetical protein [K10416]
CNB02810: alpha tubulin, putative [K07374]
CNL06670: Tubulin beta chain, putative [K07375]
CNC03260: beta1-tubulin, putative [K07375]
CND03330: 1-phosphatidylinositol-3-phosphate 5-kinase, putative [K00921; EC 2.7.1.150]
CNM01630: hypothetical protein [K00921; EC 2.7.1.150]
CNH02735: hypothetical protein [K10089]
CNI00040: protein transporter, putative [K10956]
CNN00800: hypothetical protein [K09481]
CNA00580: conserved hypothetical protein [K07342]
CNE00610: ER-associated protein catabolism-related protein, putative [K08054]
CNC04960: small GTPase, putative [K04392]
CNM00070: Rho GTPase, putative [K04392]

## Compounds on the reference map, across all species
1-Phosphatidyl-1D-myo-inositol 3-phosphate

## Related pathways
Endocytosis
